palmitate biosynthesis II (bacteria and plants)

Organism: Zea mays P39
Source: MaizeGDB_E2P2_P39 E2P2 pathway table (computationally predicted pathway/genome database)

Identifier: PWY-5971
Synonyms: palmitate biosynthesis II (bacteria and plant cytoplasm)
Pathway class: Palmitate Biosynthesis
Linked pathways: an acetoacetyl-[acp] -> fatty acid biosynthesis initiation I; an octanoyl-[acp] -> lipoate biosynthesis and incorporation I; a (2E)-dec-2-enoyl-[acp] -> (5Z)-dodecenoate biosynthesis I; a (3R)-3-hydroxytetradecanoyl-[acp] -> lipid IVA biosynthesis
Evidence in the reference record: experimental

Summary (from the reference record of this pathway):
Palmitate is one of the most common saturated fatty acids found in animals and plants. It was discovered by Edmond Frémy in 1840 in saponified palm oil, of which it is a major component, and was named "palmitique". Palmitate is synthesized by stepwise condensation of C2 units to a growing acyl chain. Each elongation cycle results in the addition of two carbons to the acyl chain, and consists of four separate reactions. The first step is the condensation of a C2 unit with the nascent [acp]-bound acyl, forming a beta-ketoacyl-[acp] and CO2. This step is followed by reduction to a (3R)-3-hydroxyacyl-[acp], dehydration to a trans-delta2-enoyl-acyl-[acp], and a final reduction to form the elongated fatty acid-[acp]. This chain of event repeats itself several times, until the final product, palmitoyl-[acp], is formed. In plants, condensing enzyme KASI catalyzes the elongation cycle from C4 to C16 carbon length, and uses malonyl-ACP as the donor of C2 units. On the other hand, animals and lower eukaryotes such as yeast use malonyl-CoA as the C2 donor. Palmitoyl-[acp] is further extended to stearoyl-[acp] (see stearate biosynthesis II (bacteria and plants)) by condensing enzyme KASII. Additional specific condensing enzymes are required for further chain elongation to synthesize very long chain fatty acids (see very long chain fatty acid biosynthesis I).

Reactions in order:
1. an acetoacetyl-[acp] + NADPH + H+ => a (3R)-3-hydroxybutanoyl-[acp] + NADP+ (EC 1.1.1.100; RXN-9514)
   no enzyme is linked to this step in the database
2. a (3R)-3-hydroxybutanoyl-[acp] => H2O + a (2E)-but-2-enoyl-[acp] (EC 4.2.1.59; 4.2.1.58-RXN)
   no enzyme is linked to this step in the database
3. a (2E)-but-2-enoyl-[acp] + NADH + H+ => a butanoyl-[acp] + NAD+ (EC 1.3.1.9; RXN-9657)
   enzyme: enoyl-[acyl-carrier-protein] reductase (NADH), encoded by Zm00040ab035890, Zm00040ab187750, Zm00040ab328570
4. a butanoyl-[acp] + a malonyl-[acp] + H+ => a 3-oxohexanoyl-[acp] + CO2 + a soluble [acyl-carrier protein] (EC 2.3.1.179, 2.3.1.41; RXN-9516)
   enzyme: beta-ketoacyl-[acyl-carrier-protein] synthase II, encoded by Zm00040ab116550, Zm00040ab135390, Zm00040ab348690, Zm00040ab417530
5. a 3-oxohexanoyl-[acp] + NADPH + H+ => a (3R)-3-hydroxyhexanoyl-[acp] + NADP+ (EC 1.1.1.100; RXN-9518)
   no enzyme is linked to this step in the database
6. a (3R)-3-hydroxyhexanoyl-[acp] => a (2E)-hex-2-enoyl-[acp] + H2O (EC 4.2.1.59; RXN-9520)
   no enzyme is linked to this step in the database
7. a (2E)-hex-2-enoyl-[acp] + NADH + H+ => a hexanoyl-[acp] + NAD+ (EC 1.3.1.9; RXN-9658)
   no enzyme is linked to this step in the database
8. a hexanoyl-[acp] + a malonyl-[acp] + H+ => a 3-oxooctanoyl-[acp] + CO2 + a soluble [acyl-carrier protein] (EC 2.3.1.179, 2.3.1.41; RXN-9523)
   no enzyme is linked to this step in the database
9. a 3-oxooctanoyl-[acp] + NADPH + H+ => a (3R)-3-hydroxyoctanoyl-[acp] + NADP+ (EC 1.1.1.100; RXN-9524)
   no enzyme is linked to this step in the database
10. a (3R)-3-hydroxyoctanoyl-[acp] => a (2E)-oct-2-enoyl-[acp] + H2O (EC 4.2.1.59; 4.2.1.59-RXN)
   no enzyme is linked to this step in the database
11. a (2E)-oct-2-enoyl-[acp] + NADH + H+ => an octanoyl-[acp] + NAD+ (EC 1.3.1.9; RXN-9659)
   no enzyme is linked to this step in the database
12. an octanoyl-[acp] + a malonyl-[acp] + H+ => a 3-oxodecanoyl-[acp] + CO2 + a soluble [acyl-carrier protein] (EC 2.3.1.179, 2.3.1.41; RXN-9527)
   no enzyme is linked to this step in the database
13. a 3-oxodecanoyl-[acp] + NADPH + H+ => a (3R)-3-hydroxydecanoyl-[acp] + NADP+ (EC 1.1.1.100; RXN-9528)
   no enzyme is linked to this step in the database
14. a (3R)-3-hydroxydecanoyl-[acp] => a (2E)-dec-2-enoyl-[acp] + H2O (EC 4.2.1.59; RXN-9655)
   no enzyme is linked to this step in the database
15. a (2E)-dec-2-enoyl-[acp] + NADH + H+ => a decanoyl-[acp] + NAD+ (EC 1.3.1.9; RXN-9660)
   no enzyme is linked to this step in the database
16. a decanoyl-[acp] + a malonyl-[acp] + H+ => a 3-oxododecanoyl-[acp] + CO2 + a soluble [acyl-carrier protein] (EC 2.3.1.179, 2.3.1.41; RXN-9531)
   no enzyme is linked to this step in the database
17. a 3-oxododecanoyl-[acp] + NADPH + H+ => a (3R)-3-hydroxydodecanoyl-[acp] + NADP+ (EC 1.1.1.100; RXN-9532)
   no enzyme is linked to this step in the database
18. a (3R)-3-hydroxydodecanoyl-[acp] => a (2E)-dodec-2-enoyl-[acp] + H2O (EC 4.2.1.59; RXN-9533)
   no enzyme is linked to this step in the database
19. a (2E)-dodec-2-enoyl-[acp] + NADH + H+ => a dodecanoyl-[acp] + NAD+ (EC 1.3.1.9; RXN-9661)
   no enzyme is linked to this step in the database
20. a dodecanoyl-[acp] + a malonyl-[acp] + H+ => a 3-oxotetradecanoyl-[acp] + CO2 + a soluble [acyl-carrier protein] (EC 2.3.1.41, 2.3.1.179; RXN-9535)
   no enzyme is linked to this step in the database
21. a 3-oxotetradecanoyl-[acp] + NADPH + H+ => a (3R)-3-hydroxytetradecanoyl-[acp] + NADP+ (EC 1.1.1.100; RXN-9536)
   no enzyme is linked to this step in the database
22. a (3R)-3-hydroxytetradecanoyl-[acp] => a (2E)-tetradec-2-enoyl-[acp] + H2O (EC 4.2.1.59; RXN-9537)
   no enzyme is linked to this step in the database
23. a (2E)-tetradec-2-enoyl-[acp] + NADH + H+ => a myristoyl-[acp] + NAD+ (EC 1.3.1.9; RXN-9662)
   no enzyme is linked to this step in the database
24. a myristoyl-[acp] + a malonyl-[acp] + H+ => a 3-oxohexadecanoyl-[acp] + CO2 + a soluble [acyl-carrier protein] (EC 2.3.1.179, 2.3.1.41; RXN-9539)
   no enzyme is linked to this step in the database
25. a 3-oxohexadecanoyl-[acp] + NADPH + H+ => a (3R)-3-hydroxyhexadecanoyl-[acp] + NADP+ (EC 1.1.1.100; RXN-9540)
   no enzyme is linked to this step in the database
26. a (3R)-3-hydroxyhexadecanoyl-[acp] => H2O + a (2E)-hexadec-2-enoyl-[acp] (EC 4.2.1.59; 4.2.1.61-RXN)
   no enzyme is linked to this step in the database
27. a (2E)-hexadec-2-enoyl-[acp] + NADH + H+ => a palmitoyl-[acp] + NAD+ (EC 1.3.1.9; RXN-9663)
   no enzyme is linked to this step in the database
28. a palmitoyl-[acp] + H2O => palmitate + a soluble [acyl-carrier protein] + H+ (EC 3.1.2.14; RXN-9549)
   enzyme: oleoyl-[acyl-carrier-protein] hydrolase, encoded by Zm00040ab101470, Zm00040ab109460, Zm00040ab287960, Zm00040ab294950, Zm00040ab338310, Zm00040ab401420, Zm00040ab410200, Zm00040ab461340
29. palmitate + coenzyme A + ATP => palmitoyl-CoA + diphosphate + AMP (EC 6.2.1.3; RXN-9623)
   enzyme: long-chain-fatty-acid--CoA ligase, encoded by Zm00040ab088810, Zm00040ab100310, Zm00040ab126440, Zm00040ab138740, Zm00040ab162630, Zm00040ab166990, Zm00040ab167120, Zm00040ab168400, Zm00040ab209280, Zm00040ab210070, Zm00040ab214550, Zm00040ab215690, Zm00040ab215700, Zm00040ab278930, Zm00040ab291210, Zm00040ab388960, Zm00040ab400490, Zm00040ab430440, Zm00040ab433810, Zm00040ab444200, Zm00040ab462170
30. a dodecanoyl-[acp] + H2O => a soluble [acyl-carrier protein] + laurate + H+ (EC 3.1.2.21; 3.1.2.21-RXN)
   no enzyme is linked to this step in the database
   follows step 19
31. laurate + coenzyme A + ATP => lauroyl-CoA + diphosphate + AMP (EC 6.2.1.2, 6.2.1.3; RXN-16393)
   no enzyme is linked to this step in the database

Genes (36): Zm00040ab035890, Zm00040ab187750, Zm00040ab328570, Zm00040ab116550, Zm00040ab135390, Zm00040ab348690, Zm00040ab417530, Zm00040ab101470, Zm00040ab109460, Zm00040ab287960, Zm00040ab294950, Zm00040ab338310, Zm00040ab401420, Zm00040ab410200, Zm00040ab461340, Zm00040ab088810, Zm00040ab100310, Zm00040ab126440, Zm00040ab138740, Zm00040ab162630, Zm00040ab166990, Zm00040ab167120, Zm00040ab168400, Zm00040ab209280, Zm00040ab210070, Zm00040ab214550, Zm00040ab215690, Zm00040ab215700, Zm00040ab278930, Zm00040ab291210, Zm00040ab388960, Zm00040ab400490, Zm00040ab430440, Zm00040ab433810, Zm00040ab444200, Zm00040ab462170
